A KEGG organism pathway
Organism: Bradyrhizobium ontarionense (Prokaryotes > Bacteria > Alphaproteobacteria > Bradyrhizobium)
Genes are placed on KEGG's reference pathway by orthology. The organism may not use every step.
Only part of this genome's gene assignments is listed here.

[Genes]
- ligA (LQG66_32940): DNA ligase (NAD+) [K01972; EC 6.5.1.2]
- polA (LQG66_25195): DNA polymerase I [K02335; EC 2.7.7.7]
- LQG66_33055: UvrD-helicase domain-containing protein [K03657; EC 5.6.2.4]
- uvrA (LQG66_06100): excinuclease ABC subunit A [K03701]
- uvrB (LQG66_31080): excinuclease ABC subunit B [K03702]
- uvrC (LQG66_30760): excinuclease ABC subunit C [K03703]

The pathway described above: Nucleotide excision repair - Bradyrhizobium ontarionense
KEGG pathway boy03420
Class: Genetic Information Processing > Replication and repair
